Tricarboxylic acid cycle in Chryseobacterium oranimense

Class: Carbohydrate metabolism. Proteins placed by automatic annotation (unreviewed entries).

Sub-pathway: (S)-malate from fumarate
Step 1 of 1: fumarate hydratase (EC 4.2.1.2). Genes: fumC (SAMN05421866_3789, A0A1M5VXK7)
  (S)-malate = fumarate + H2O [RHEA:12460]

Sub-pathway: oxaloacetate from (S)-malate (quinone route)
Step 1 of 1: malate dehydrogenase (quinone) (EC 1.1.5.4). Genes: mqo (SAMN05421866_4112, A0A1M5WLQ0)
  (S)-malate + a quinone = a quinol + oxaloacetate [RHEA:46012]

Sub-pathway: isocitrate from oxaloacetate
Step 1 of 2: citrate synthase (unknown stereospecificity) (EC 2.3.3.16); citrate (Si)-synthase (EC 2.3.3.1). Genes: SAMN05421866_1556 (A0A1M5NSU5)
  oxaloacetate + acetyl-CoA + H2O = citrate + CoA + H(+) [RHEA:16845]
Step 2 of 2: aconitate hydratase (EC 4.2.1.3). Genes: SAMN05421866_3871 (A0A1M5W2S7)
  citrate = D-threo-isocitrate [RHEA:10336]

Sub-pathway: succinate from succinyl-CoA (ligase route)
Step 1 of 1: succinate--CoA ligase (ADP-forming) (EC 6.2.1.5); succinate--CoA ligase (GDP-forming) (EC 6.2.1.4). Genes: sucD (SAMN05421866_1224, A0A1M5LV02), sucC (SAMN05421866_3611, A0A1M5VHU7)
  succinate + ATP + CoA = succinyl-CoA + ADP + phosphate [RHEA:17661]
  GTP + succinate + CoA = succinyl-CoA + GDP + phosphate [RHEA:22120]
